One subsystem of EMBL GEMs Corynebacterium massiliense DSM 45435, a genome-scale metabolic model of Corynebacterium massiliense DSM 45435: 11 reactions and 9 genes.
The model file names no subsystems; reactions are grouped by the subsystem or pathway that their identifiers have in BiGG, VMH, KEGG or MetaCyc, so a group may be only a fragment of its pathway.

- Anthranilate + 5-Phospho-alpha-D-ribose 1-diphosphate => Diphosphate + N-(5-Phospho-D-ribosyl)anthranilate in the cytosol. Anthranilate phosphoribosyltransferase (EC 2.4.2.18), no gene assigned.
- N-(5-Phospho-D-ribosyl)anthranilate => 1-(2-Carboxyphenylamino)-1-deoxy-D-ribulose 5-phosphate in the cytosol. Phosphoribosylanthranilate isomerase (irreversible) (EC 5.3.1.24), encoded by WP_022862282.1.
- 1-(2-Carboxyphenylamino)-1-deoxy-D-ribulose 5-phosphate + H+ => C'-(3-Indolyl)-glycerol 3-phosphate + CO2 + H2O in the cytosol. Indole-3-glycerol-phosphate synthase (EC 4.1.1.48), encoded by WP_022862279.1.
- C'-(3-Indolyl)-glycerol 3-phosphate + L-Serine => Glyceraldehyde 3-phosphate + H2O + L-Tryptophan in the cytosol. Tryptophan synthase (indoleglycerol phosphate) (EC 4.2.1.20), no gene assigned.
- D-Erythrose 4-phosphate + H2O + Phosphoenolpyruvate => 2-Dehydro-3-deoxy-D-arabino-heptonate 7-phosphate + Phosphate in the cytosol. 3-deoxy-D-arabino-heptulosonate 7-phosphate synthetase (EC 2.5.1.54), encoded by WP_084684320.1.
- 2-Dehydro-3-deoxy-D-arabino-heptonate 7-phosphate => 3-Dehydroquinate + Phosphate in the cytosol. 3-dehydroquinate synthase (EC 4.2.3.4), encoded by WP_022862067.1.
- 3-Dehydroquinate => 3-Dehydroshikimate + H2O in the cytosol. 3-dehydroquinate dehydratase, irreversible (EC 4.2.1.10), encoded by WP_027018464.1.
- 3-Dehydroshikimate + H+ + Nicotinamide adenine dinucleotide phosphate - reduced <=> Nicotinamide adenine dinucleotide phosphate + Shikimate in the cytosol. Shikimate dehydrogenase (EC 1.1.1.282), encoded by WP_022862071.1.
- ATP + Shikimate => ADP + H+ + Shikimate 5-phosphate in the cytosol. Shikimate kinase (EC 2.7.1.71), encoded by WP_084684301.1.
- Phosphoenolpyruvate + Shikimate 5-phosphate <=> 5-O-(1-Carboxyvinyl)-3-phosphoshikimate + Phosphate in the cytosol. 3-phosphoshikimate 1-carboxyvinyltransferase (EC 2.5.1.19), encoded by WP_022863608.1.
- 5-O-(1-Carboxyvinyl)-3-phosphoshikimate => Chorismate + Phosphate in the cytosol. Chorismate synthase (EC 4.2.3.5), encoded by WP_027018465.1.

Genes: WP_027018465.1, WP_084684320.1, WP_022862067.1, WP_027018464.1, WP_022862279.1, WP_022862282.1, WP_022863608.1, WP_022862071.1, WP_084684301.1

Subsystem: Tyrosine, Tryptophan, and Phenylalanine Metabolism